A KEGG organism pathway
Organism: Desemzia incerta (Prokaryotes > Bacteria > Bacilli > Desemzia)
Derived from the reference map by orthology, which does not show that the pathway is active here.

## Reactions
5-Oxopentanoate <=> Glutarate. 5-Oxopentanoate + NAD+ + H2O <=> Glutarate + NADH + H+ (R02401, EC 1.2.1.20). Catalysed by succinate-semialdehyde dehydrogenase / glutarate-semialdehyde dehydrogenase: QNK01_03115.
Glutaryl-CoA => Crotonoyl-CoA. Glutaryl-CoA + Electron-transferring flavoprotein <=> Crotonoyl-CoA + Reduced electron-transferring flavoprotein + CO2 (R02488, EC 1.3.8.6). Catalysed by glutaryl-CoA dehydrogenase: QNK01_02135.
Acetoacetyl-CoA => Acetyl-CoA. 2 Acetyl-CoA <=> CoA + Acetoacetyl-CoA (R00238, EC 2.3.1.9). Catalysed by acetyl-CoA C-acetyltransferase: QNK01_02120, QNK01_05740.
Enzyme N6-(dihydrolipoyl)lysine => Enzyme N6-(lipoyl)lysine. Enzyme N6-(dihydrolipoyl)lysine + NAD+ <=> Enzyme N6-(lipoyl)lysine + NADH + H+ (R07618, EC 1.8.1.4). Catalysed by dihydrolipoyl dehydrogenase: lpdA (QNK01_06110), lpdA (QNK01_08420).
D-Lysine <=> 6-Amino-2-oxohexanoate. D-Lysine + 2-Oxo acid <=> 6-Amino-2-oxohexanoate + D-Amino acid (R02851, EC 2.6.1.21). Catalysed by D-alanine transaminase: dat (QNK01_07520).
4-Trimethylammoniobutanal => 4-Trimethylammoniobutanoate. 4-Trimethylammoniobutanal + NAD+ + H2O <=> 4-Trimethylammoniobutanoate + NADH + H+ (R03283, EC 1.2.1.3). Catalysed by aldehyde dehydrogenase (NAD+): QNK01_06860.

Name of this pathway: Lysine degradation - Desemzia incerta
KEGG pathway dinc00310
Class: Metabolism > Amino acid metabolism
